AGORA2 Cutibacterium acnes PA 12 1 R1: Pyrimidine synthesis
Organism: Cutibacterium acnes PA 12 1 R1
9 reactions and 13 genes.

1. Carbamoyl-Phosphate Synthase (Glutamine-Hydrolysing) (CBPS), EC 6.3.5.5
   2 ATP + L-glutamine + H2O + Bicarbonate → 2 ADP + Carbamoyl phosphate + L-glutamate + 2 H+ + phosphate  (cytosol)
   Genes: Cutibacterium_acnes_PA_12_1_R1__.RAST.CDS.1037 and Cutibacterium_acnes_PA_12_1_R1__.RAST.CDS.1036

2. aspartate carbamoyltransferase (ASPCT), EC 2.1.3.2
   L-aspartate + Carbamoyl phosphate → N-Carbamoyl-L-aspartate + H+ + phosphate  (cytosol)
   Genes: Cutibacterium_acnes_PA_12_1_R1__.RAST.CDS.1034

3. Dihydroorotase (DHORTS), EC 3.5.2.3
   (S)-dihydroorotate + H2O ⇌ N-Carbamoyl-L-aspartate + H+  (cytosol)
   Genes: Cutibacterium_acnes_PA_12_1_R1__.RAST.CDS.1035

4. CTP Synthase (Glutamine) (CTPS2), EC 6.3.4.2
   ATP + L-glutamine + H2O + UTP → ADP + CTP + L-glutamate + 2 H+ + phosphate  (cytosol)
   Genes: Cutibacterium_acnes_PA_12_1_R1__.RAST.CDS.1449

5. dihydoorotic acid dehydrogenase (quinone8) (DHORD2), EC 1.3.5.2
   (S)-dihydroorotate + Ubiquinone-8 → Orotate + Ubiquinol-8  (cytosol)
   Genes: Cutibacterium_acnes_PA_12_1_R1__.RAST.CDS.1038 and Cutibacterium_acnes_PA_12_1_R1__.RAST.CDS.1039

6. Orotidine-5-phosphate pyrophosphate phosphoribosyltransferase (OROTPT), EC 2.4.2.10
   Orotate + 5-Phospho-alpha-D-ribose 1-diphosphate → Orotidine 5-phosphate + Diphosphate  (cytosol)
   Genes: Cutibacterium_acnes_PA_12_1_R1__.RAST.CDS.1041

7. Orotidine-5-Phosphate Decarboxylase (OMPDC), EC 4.1.1.23
   H+ + Orotidine 5-phosphate → CO2 + UMP  (cytosol)
   Genes: Cutibacterium_acnes_PA_12_1_R1__.RAST.CDS.1040

8. dihydroorotic acid (menaquinone-8) (DHORD5), EC 1.3.5.2
   (S)-dihydroorotate + Menaquinone 8 → Menaquinol 8 + Orotate  (cytosol)
   Genes: Cutibacterium_acnes_PA_12_1_R1__.RAST.CDS.1039 and Cutibacterium_acnes_PA_12_1_R1__.RAST.CDS.1038

9. yUMP synthetase (YUMPS), EC 4.2.1.70
   alpha-D-Ribose 5-phosphate + uracil ⇌ H2O + Pseudouridine 5-phosphate  (cytosol)
   Genes: (Cutibacterium_acnes_PA_12_1_R1__.RAST.CDS.1551 and Cutibacterium_acnes_PA_12_1_R1__.RAST.CDS.1842) or unknown genes and Cutibacterium_acnes_PA_12_1_R1__.RAST.CDS.813 and unknown gene and Cutibacterium_acnes_PA_12_1_R1__.RAST.CDS.1444)